Sulfate assimilation in Trichoderma arundinaceum

Class: Sulfur metabolism. Proteins placed by automatic annotation (unreviewed entries).

Member: sulfate adenylyltransferase (EC 2.7.7.4); adenylyl-sulfate kinase (EC 2.7.1.25). Genes: MET3 (TARUN_7665, A0A395NFG4)
  sulfate + ATP + H(+) = adenosine 5'-phosphosulfate + diphosphate [RHEA:18133]
  adenosine 5'-phosphosulfate + ATP = 3'-phosphoadenylyl sulfate + ADP + H(+) [RHEA:24152]
